Pathway: Ubiquinone and other terpenoid-quinone biosynthesis - Arabidopsis lyrata (lyrate rockcress)
KEGG pathway aly00130
Organism: Arabidopsis lyrata (lyrate rockcress) (Eukaryotes > Plants > Eudicots > Mustard family)
The steps and any description are KEGG's general ones. This genome's genes are matched to them by orthology.
Class: Metabolism > Metabolism of cofactors and vitamins

Ubiquinone (UQ), also called coenzyme Q, and plastoquinone (PQ) are electron carriers in oxidative phosphorylation and photosynthesis, respectively. The quinoid nucleus of ubiquinone is derived from the shikimate pathway; 4-hydroxybenzoate is directly formed from chorismate in bacteria, while it can be formed from either chorismate or tyrosine in yeast. The following biosynthesis of terpenoid moiety involves reactions of prenylation, decarboxylation, and three hydroxylations alternating with three methylations. The order of these reactions are somewhat different between bacteria and yeast. Phylloquinone (vitamin K1), menaquinone (vitamin K2), and tocopherol (vitamin E) are fat-soluble vitamins. Phylloquinone is a compound present in all photosynthetic plants serving as a cofactor for photosystem I-mediated electron transport. Menaquinone is an obligatory component of the electron-transfer pathway in bacteria.

Tocopherol/tocotorienol biosynthesis, homogentisate + phytyl/geranylgeranyl-PP => tocopherol/tocotorienol (module M00112, complete in this genome)
Step 1: Phytyl diphosphate + Homogentisate => 2-Methyl-6-phytylquinol. Phytyl diphosphate + Homogentisate <=> 2-Methyl-6-phytylquinol + Diphosphate + CO2 (R07500, EC 2.5.1.115). Catalysed by homogentisate phytyltransferase / homogentisate geranylgeranyltransferase: 9322319.
Step 2: 2-Methyl-6-phytylquinol => 2,3-Dimethyl-5-phytylquinol. 2-Methyl-6-phytylquinol + S-Adenosyl-L-methionine <=> 2,3-Dimethyl-5-phytylquinol + S-Adenosyl-L-homocysteine (R07501, EC 2.1.1.295). Catalysed by MPBQ/MSBQ methyltransferase: 9312789.
Step 3: 2,3-Dimethyl-5-phytylquinol <=> gamma-Tocopherol (R07502, EC 5.5.1.24). Catalysed by tocopherol cyclase: 9305317.
Step 4: gamma-Tocopherol => alpha-Tocopherol. S-Adenosyl-L-methionine + gamma-Tocopherol <=> S-Adenosyl-L-homocysteine + alpha-Tocopherol (R07236, EC 2.1.1.95). Catalysed by tocopherol O-methyltransferase: 9322850.
Step 5: From the product of step 1: 2-Methyl-6-phytylquinol <=> delta-Tocopherol (R07503, EC 5.5.1.24). Catalysed by tocopherol cyclase: 9305317.
Step 6: delta-Tocopherol => beta-Tocopherol. delta-Tocopherol + S-Adenosyl-L-methionine <=> beta-Tocopherol + S-Adenosyl-L-homocysteine (R07504, EC 2.1.1.95). Catalysed by tocopherol O-methyltransferase: 9322850.
Step 7: From the substrate of step 1: Geranylgeranyl diphosphate + Homogentisate => 6-Geranylgeranyl-2-methylbenzene-1,4-diol. Geranylgeranyl diphosphate + Homogentisate <=> Diphosphate + 6-Geranylgeranyl-2-methylbenzene-1,4-diol + CO2 (R10708, EC 2.5.1.116). Catalysed by homogentisate phytyltransferase / homogentisate geranylgeranyltransferase: 9322319.
Step 8: 6-Geranylgeranyl-2-methylbenzene-1,4-diol => 6-Geranylgeranyl-2,3-dimethylbenzene-1,4-diol. S-Adenosyl-L-methionine + 6-Geranylgeranyl-2-methylbenzene-1,4-diol <=> S-Adenosyl-L-homocysteine + 6-Geranylgeranyl-2,3-dimethylbenzene-1,4-diol (R10710, EC 2.1.1.295). Catalysed by MPBQ/MSBQ methyltransferase: 9312789.
Step 9: 6-Geranylgeranyl-2,3-dimethylbenzene-1,4-diol => gamma-Tocotrienol. gamma-Tocotrienol <=> 6-Geranylgeranyl-2,3-dimethylbenzene-1,4-diol (R10624, EC 5.5.1.24). Catalysed by tocopherol cyclase: 9305317.
Step 10: gamma-Tocotrienol => alpha-Tocotrienol. S-Adenosyl-L-methionine + gamma-Tocotrienol <=> S-Adenosyl-L-homocysteine + alpha-Tocotrienol (R10491, EC 2.1.1.95). Catalysed by tocopherol O-methyltransferase: 9322850.
Step 11: From the product of step 7: 6-Geranylgeranyl-2-methylbenzene-1,4-diol => delta-Tocotrienol. delta-Tocotrienol <=> 6-Geranylgeranyl-2-methylbenzene-1,4-diol (R10623, EC 5.5.1.24). Catalysed by tocopherol cyclase: 9305317.
Step 12: delta-Tocotrienol => beta-Tocotrienol. S-Adenosyl-L-methionine + delta-Tocotrienol <=> S-Adenosyl-L-homocysteine + beta-Tocotrienol (R10492, EC 2.1.1.95). Catalysed by tocopherol O-methyltransferase: 9322850.

Phylloquinone biosynthesis, chorismate (+ phytyl-PP) => phylloquinol (module M00932, complete in this genome)
Step 1: Chorismate <=> Isochorismate (R01717, EC 5.4.4.2). Catalysed by menaquinone-specific isochorismate synthase: 9323618, 9326365; isochorismate synthase / 2-succinyl-5-enolpyruvyl-6-hydroxy-3-cyclohexene-1-carboxylate synthase / 2-succinyl-6-hydroxy-2,4-cyclohexadiene-1-carboxylate synthase / o-succinylbenzoate synthase: 9324753.
Step 2: Isochorismate => 2-Succinyl-5-enolpyruvyl-6-hydroxy-3-cyclohexene-1-carboxylate. Isochorismate + 2-Oxoglutarate <=> 2-Succinyl-5-enolpyruvyl-6-hydroxy-3-cyclohexene-1-carboxylate + CO2 (R08165, EC 2.2.1.9). Catalysed by isochorismate synthase / 2-succinyl-5-enolpyruvyl-6-hydroxy-3-cyclohexene-1-carboxylate synthase / 2-succinyl-6-hydroxy-2,4-cyclohexadiene-1-carboxylate synthase / o-succinylbenzoate synthase: 9324753.
Step 3: 2-Succinyl-5-enolpyruvyl-6-hydroxy-3-cyclohexene-1-carboxylate => (1R,6R)-6-Hydroxy-2-succinylcyclohexa-2,4-diene-1-carboxylate. 2-Succinyl-5-enolpyruvyl-6-hydroxy-3-cyclohexene-1-carboxylate <=> (1R,6R)-6-Hydroxy-2-succinylcyclohexa-2,4-diene-1-carboxylate + Pyruvate (R08166, EC 4.2.99.20). Catalysed by isochorismate synthase / 2-succinyl-5-enolpyruvyl-6-hydroxy-3-cyclohexene-1-carboxylate synthase / 2-succinyl-6-hydroxy-2,4-cyclohexadiene-1-carboxylate synthase / o-succinylbenzoate synthase: 9324753.
Step 4: (1R,6R)-6-Hydroxy-2-succinylcyclohexa-2,4-diene-1-carboxylate => 2-Succinylbenzoate. 2-Succinylbenzoate + H2O <=> (1R,6R)-6-Hydroxy-2-succinylcyclohexa-2,4-diene-1-carboxylate (R04031, EC 4.2.1.113). Catalysed by isochorismate synthase / 2-succinyl-5-enolpyruvyl-6-hydroxy-3-cyclohexene-1-carboxylate synthase / 2-succinyl-6-hydroxy-2,4-cyclohexadiene-1-carboxylate synthase / o-succinylbenzoate synthase: 9324753.
Step 5: 2-Succinylbenzoate => 2-Succinylbenzoyl-CoA. ATP + 2-Succinylbenzoate + CoA <=> AMP + Diphosphate + 2-Succinylbenzoyl-CoA (R04030, EC 6.2.1.26). Catalysed by o-succinylbenzoate---CoA ligase: 9326938.
Step 6: 2-Succinylbenzoyl-CoA <=> 1,4-Dihydroxy-2-naphthoyl-CoA. 2-Succinylbenzoyl-CoA <=> 1,4-Dihydroxy-2-naphthoyl-CoA + H2O (R07263, EC 4.1.3.36). Catalysed by naphthoate synthase: 9324198.
Step 7: 1,4-Dihydroxy-2-naphthoyl-CoA => 1,4-Dihydroxy-2-naphthoate. 1,4-Dihydroxy-2-naphthoyl-CoA + H2O <=> 1,4-Dihydroxy-2-naphthoate + CoA (R07262, EC 3.1.2.28). Catalysed by 1,4-dihydroxy-2-naphthoyl-CoA hydrolase: 9300009, 9330167.
Step 8: 1,4-Dihydroxy-2-naphthoate => 2-Carboxy-1,4-naphthoquinone. Reaction R12254. No gene is listed for this step.
Step 9: 2-Carboxy-1,4-naphthoquinone + Phytyl diphosphate => 2-Phytyl-1,4-naphthoquinone. Phytyl diphosphate + 2-Carboxy-1,4-naphthoquinone <=> 2-Phytyl-1,4-naphthoquinone + Diphosphate + CO2 (R12255, EC 2.5.1.130). Catalysed by 2-carboxy-1,4-naphthoquinone phytyltransferase: 9322672.
Step 10: 2-Phytyl-1,4-naphthoquinone => Demethylphylloquinol. 2-Phytyl-1,4-naphthoquinone + NADPH + H+ <=> Demethylphylloquinol + NADP+ (R11061, EC 1.6.5.12). Catalysed by demethylphylloquinone reductase: 9309449.
Step 11: Demethylphylloquinol => Phylloquinol. Demethylphylloquinol + S-Adenosyl-L-methionine <=> Phylloquinol + S-Adenosyl-L-homocysteine (R04994, EC 2.1.1.329). Catalysed by demethylphylloquinol methyltransferase: 9329343.

Plastoquinone biosynthesis, homogentisate + solanesyl-PP => plastoquinol (module M00933, complete in this genome)
Step 1: Homogentisate + all-trans-Nonaprenyl diphosphate => 2-Methyl-6-solanyl-1,4-benzoquinol. Homogentisate + all-trans-Nonaprenyl diphosphate <=> 2-Methyl-6-solanyl-1,4-benzoquinol + Diphosphate + CO2 (R08782, EC 2.5.1.117). Catalysed by homogentisate solanesyltransferase: 9320940.
Step 2: 2-Methyl-6-solanyl-1,4-benzoquinol => Plastoquinol-9. S-Adenosyl-L-methionine + 2-Methyl-6-solanyl-1,4-benzoquinol <=> S-Adenosyl-L-homocysteine + Plastoquinol-9 (R10709, EC 2.1.1.295). Catalysed by MPBQ/MSBQ methyltransferase: 9312789.

Ubiquinone biosynthesis, eukaryotes, 4-hydroxybenzoate + polyprenyl-PP => ubiquinone (module M00128, partly present)
Step 1: 4-Hydroxybenzoate + all-trans-Polyprenyl diphosphate => 4-Hydroxy-3-polyprenylbenzoate. all-trans-Polyprenyl diphosphate + 4-Hydroxybenzoate <=> 4-Hydroxy-3-polyprenylbenzoate + Diphosphate (R05000, EC 2.5.1.39). Catalysed by 4-hydroxybenzoate polyprenyltransferase: 9303768.
Step 2: 4-Hydroxy-3-polyprenylbenzoate => 3,4-Dihydroxy-5-polyprenylbenzoate. 4-Hydroxy-3-polyprenylbenzoate + 2 Reduced [2Fe-2S] ferredoxin + Oxygen + 2 H+ <=> 3,4-Dihydroxy-5-polyprenylbenzoate + 2 Oxidized [2Fe-2S] ferredoxin + H2O (R08770, EC 1.14.15.45). Catalysed by 4-hydroxy-3-polyprenylbenzoate 5-hydroxylase / 2-methoxy-6-polyprenylphenol 4-hydroxylase: 9319544.
Step 3: 3,4-Dihydroxy-5-polyprenylbenzoate => 3-Methoxy-4-hydroxy-5-polyprenylbenzoate. 3,4-Dihydroxy-5-polyprenylbenzoate + S-Adenosyl-L-methionine <=> 3-Methoxy-4-hydroxy-5-polyprenylbenzoate + S-Adenosyl-L-homocysteine (R08771, EC 2.1.1.114). Catalysed by polyprenyldihydroxybenzoate methyltransferase / 3-demethylubiquinol 3-O-methyltransferase: 9315354.
Step 4: 3-Methoxy-4-hydroxy-5-polyprenylbenzoate => 2-Polyprenyl-6-methoxyphenol. 3-Methoxy-4-hydroxy-5-polyprenylbenzoate <=> 2-Polyprenyl-6-methoxyphenol + CO2 (R08772, EC 4.1.1.130). Catalysed by 4-hydroxy-3-methoxy-5-polyprenylbenzoate decarboxylase: 9311292, 9311294.
Step 5: 2-Polyprenyl-6-methoxyphenol => 2-Methoxy-6-all-trans-polyprenyl-1,4-benzoquinol. 2-Polyprenyl-6-methoxyphenol + 2 Reduced [2Fe-2S] ferredoxin + Oxygen + 2 H+ <=> 2-Methoxy-6-all-trans-polyprenyl-1,4-benzoquinol + 2 Oxidized [2Fe-2S] ferredoxin + H2O (R13426, EC 1.14.15.46). Catalysed by 4-hydroxy-3-polyprenylbenzoate 5-hydroxylase / 2-methoxy-6-polyprenylphenol 4-hydroxylase: 9319544.
Step 6: 2-Methoxy-6-all-trans-polyprenyl-1,4-benzoquinol => 5-Methoxy-2-methyl-3-(all-trans-polyprenyl)benzene-1,4-diol. S-Adenosyl-L-methionine + 2-Methoxy-6-all-trans-polyprenyl-1,4-benzoquinol <=> S-Adenosyl-L-homocysteine + 5-Methoxy-2-methyl-3-(all-trans-polyprenyl)benzene-1,4-diol (R09737, EC 2.1.1.201). Catalysed by 2-methoxy-6-polyprenyl-1,4-benzoquinol methylase: 9302274.
Step 7: 5-Methoxy-2-methyl-3-(all-trans-polyprenyl)benzene-1,4-diol <=> 2-Polyprenyl-3-methyl-6-methoxy-1,4-benzoquinone. Reaction R13456. No gene is listed for this step.
Step 8: 2-Polyprenyl-3-methyl-6-methoxy-1,4-benzoquinone => 2-Polyprenyl-3-methyl-5-hydroxy-6-methoxy-1,4-benzoquinone. Reaction R13408. No gene is listed for this step.
Step 9: 2-Polyprenyl-3-methyl-5-hydroxy-6-methoxy-1,4-benzoquinone <=> Ubiquinone. 2-Polyprenyl-3-methyl-5-hydroxy-6-methoxy-1,4-benzoquinone + S-Adenosyl-L-methionine <=> Ubiquinone + S-Adenosyl-L-homocysteine (R08781, EC 2.1.1.64). Catalysed by polyprenyldihydroxybenzoate methyltransferase / 3-demethylubiquinol 3-O-methyltransferase: 9315354.

Further reactions
- Phylloquinone => Phylloquinol. Phylloquinone + NADH + H+ <=> Phylloquinol + NAD+ (R03816, EC 1.6.5.2). Catalysed by NAD(P)H dehydrogenase (quinone): 9298706, 9300667, 9302120, 9303588, 9305096.
- Menaquinone => Menaquinol. Menaquinone + H+ + NADH <=> Menaquinol + NAD+ (R02964, EC 1.6.5.2). Catalysed by NAD(P)H dehydrogenase (quinone): 9298706, 9300667, 9302120, 9303588, 9305096.
- L-Tyrosine => 3-(4-Hydroxyphenyl)pyruvate. L-Tyrosine + 2-Oxoglutarate <=> 3-(4-Hydroxyphenyl)pyruvate + L-Glutamate (R00734, EC 2.6.1.5). Catalysed by tyrosine aminotransferase: 110226039, 9302085, 9305575, 9305843, 9306540, 9314873.
- 3-(4-Hydroxyphenyl)pyruvate => Homogentisate. 3-(4-Hydroxyphenyl)pyruvate + Oxygen <=> Homogentisate + CO2 (R02521, EC 1.13.11.27). Catalysed by 4-hydroxyphenylpyruvate dioxygenase: 9325674.
- 4-Coumarate => p-Coumaroyl-CoA. ATP + 4-Coumarate + CoA <=> AMP + Diphosphate + p-Coumaroyl-CoA (R01616, EC 6.2.1.12). Catalysed by 4-coumarate--CoA ligase: 9302623, 9306078, 9308807, 9319361, 9321496, 9322511, 9324368, 9327714.
- 2-Hexaprenyl-3-methyl-5-hydroxy-6-methoxy-1,4-benzoquinone => Ubiquinone. 2-Hexaprenyl-3-methyl-5-hydroxy-6-methoxy-1,4-benzoquinone + S-Adenosyl-L-methionine <=> Ubiquinone-6 + S-Adenosyl-L-homocysteine (R02175, EC 2.1.1.64). Catalysed by polyprenyldihydroxybenzoate methyltransferase / 3-demethylubiquinol 3-O-methyltransferase: 9315354.
- trans-Cinnamate => 4-Coumarate. trans-Cinnamate + [Reduced NADPH---hemoprotein reductase] + Oxygen <=> 4-Coumarate + [Oxidized NADPH---hemoprotein reductase] + H2O (R02253, EC 1.14.14.91). Catalysed by trans-cinnamate 4-monooxygenase: 9317181.
- S-Adenosyl-L-methionine + 3-Demethylubiquinone-9 <=> S-Adenosyl-L-homocysteine + Ubiquinone-9 (R07235, EC 2.1.1.64). Catalysed by polyprenyldihydroxybenzoate methyltransferase / 3-demethylubiquinol 3-O-methyltransferase: 9315354.
- 2-Polyprenyl-6-methoxyphenol + Oxygen <=> 2-Polyprenyl-6-methoxy-1,4-benzoquinone + H2O (R08773, EC 1.14.13.-). Catalysed by 4-hydroxy-3-polyprenylbenzoate 5-hydroxylase / 2-methoxy-6-polyprenylphenol 4-hydroxylase: 9319544.
- 2-Polyprenyl-6-methoxy-1,4-benzoquinone + S-Adenosyl-L-methionine <=> 2-Polyprenyl-3-methyl-6-methoxy-1,4-benzoquinone + S-Adenosyl-L-homocysteine (R08774). Catalysed by 2-methoxy-6-polyprenyl-1,4-benzoquinol methylase: 9302274.

Compounds on the reference map, across all species
L-Tyrosine; 4-Hydroxybenzoate; p-Coumaroyl-CoA; Chorismate; Geranyl diphosphate; Geranylgeranyl diphosphate; Ubiquinol; Ubiquinone; trans-Cinnamate; Homogentisate; 4-Coumarate; Menaquinone; Isochorismate; 3-(4-Hydroxyphenyl)pyruvate; Phylloquinone; alpha-Tocopherol; gamma-Tocopherol; 2-Succinylbenzoate; 4-Hydroxybenzoyl-CoA; 2-Succinylbenzoyl-CoA; Phylloquinol; 1,4-Dihydroxy-2-naphthoate; (R)-3-(4-Hydroxyphenyl)lactate; 4-(beta-D-Glucosyloxy)benzoate; all-trans-Nonaprenyl diphosphate; Phytyl diphosphate; 2-Polyprenylphenol; (1R,6R)-6-Hydroxy-2-succinylcyclohexa-2,4-diene-1-carboxylate; Menaquinol; all-trans-Polyprenyl diphosphate; 4-Hydroxy-3-polyprenylbenzoate; Vitamin K1 epoxide; Spirodilactone; Geranylhydroquinone; 2-Phytyl-1,4-naphthoquinone; delta-Tocopherol; beta-Tocopherol; alpha-Tocotrienol; beta-Tocotrienol; gamma-Tocotrienol; delta-Tocotrienol; 1,4-Dihydroxy-2-naphthoyl-CoA; 2-Methyl-6-phytylquinol; 2,3-Dimethyl-5-phytylquinol; 2-Succinyl-5-enolpyruvyl-6-hydroxy-3-cyclohexene-1-carboxylate; Plastoquinol-9; Futalosine; Dehypoxanthine futalosine; Cyclic dehypoxanthine futalosine; 1,4-Dihydroxy-6-naphthoate; Shikonin; 2-Polyprenyl-6-hydroxyphenol; 2-Polyprenyl-6-methoxyphenol; 3,4-Dihydroxy-5-polyprenylbenzoate; 3-Methoxy-4-hydroxy-5-polyprenylbenzoate; 2-Polyprenyl-3-methyl-6-methoxy-1,4-benzoquinone; 2-Polyprenyl-3-methyl-5-hydroxy-6-methoxy-1,4-benzoquinone; 2-Methyl-6-solanyl-1,4-benzoquinol; Geranyl-hydroxybenzoate; 3''-Hydroxy-geranylhydroquinone; Deoxyshikonin; Dihydroechinofuran; Dihydroshikonofuran; Demethylmenaquinol; 2-Methoxy-6-all-trans-polyprenyl-1,4-benzoquinol; 5-Methoxy-2-methyl-3-(all-trans-polyprenyl)benzene-1,4-diol; 2,3-Epoxymenaquinone; 6-Geranylgeranyl-2-methylbenzene-1,4-diol; 6-Geranylgeranyl-2,3-dimethylbenzene-1,4-diol; 3-[(1-Carboxyvinyl)oxy]benzoate; 6-Amino-6-deoxyfutalosine; Demethylphylloquinol; 3-Demethylubiquinol; 2-Carboxy-1,4-naphthoquinone

Modules complete in this genome
- Tocopherol/tocotorienol biosynthesis, homogentisate + phytyl/geranylgeranyl-PP => tocopherol/tocotorienol (M00112)
- Phylloquinone biosynthesis, chorismate (+ phytyl-PP) => phylloquinol (M00932)
- Plastoquinone biosynthesis, homogentisate + solanesyl-PP => plastoquinol (M00933)

Related pathways
- Oxidative phosphorylation; Phenylalanine, tyrosine and tryptophan biosynthesis; Terpenoid backbone biosynthesis; Phenylpropanoid biosynthesis
